# RNA processing > mRNA silencing > miRNA pathway > miRNA nuclear export factor (HASTY)

Organism: Phyllostachys edulis
Source: MapMan bin assignment (PLAZA 5.0)

Genes assigned to this bin (2):
- PH02Gene33848
- PH02Gene42303

Identifier: 16.9.2.5
Parent bin: RNA processing > mRNA silencing > miRNA pathway
